L-homocysteine biosynthesis in Thermothelomyces thermophilus ATCC 42464

Class: Amino-acid biosynthesis. Proteins placed by automatic annotation (unreviewed entries).

Sub-pathway: L-homocysteine from S-adenosyl-L-homocysteine
Step 1 of 1: adenosylhomocysteinase (EC 3.13.2.1). Genes: MYCTH_2299664 (G2Q751)
  S-adenosyl-L-homocysteine + H2O = L-homocysteine + adenosine [RHEA:21708]
